Protoporphyrin-IX biosynthesis in Coccidioides immitis RS

Class: Porphyrin-containing compound metabolism. Proteins placed by automatic annotation (unreviewed entries).

Sub-pathway: 5-aminolevulinate from glycine
Step 1 of 1: 5-aminolevulinate synthase (EC 2.3.1.37). Genes: CIMG_06055 (J3K7B6)
  succinyl-CoA + glycine + H(+) = 5-aminolevulinate + CO2 + CoA [RHEA:12921]

Sub-pathway: coproporphyrinogen-III from 5-aminolevulinate
Step 1 of 4: porphobilinogen synthase (EC 4.2.1.24). Genes: CIMG_07220 (J3K9W0)
  2 5-aminolevulinate = porphobilinogen + 2 H2O + H(+) [RHEA:24064]
Step 2 of 4: hydroxymethylbilane synthase (EC 2.5.1.61). Genes: CIMG_09179 (J3K1S7)
  4 porphobilinogen + H2O = hydroxymethylbilane + 4 NH4(+) [RHEA:13185]
Step 4 of 4: uroporphyrinogen decarboxylase (EC 4.1.1.37). Genes: CIMG_04886 (A0A0E1RXF3)
  uroporphyrinogen III + 4 H(+) = coproporphyrinogen III + 4 CO2 [RHEA:19865]
  uroporphyrinogen I + 4 H(+) = coproporphyrinogen I + 4 CO2 [RHEA:31239]

Sub-pathway: protoporphyrin-IX from protoporphyrinogen-IX
Step 1 of 1: protoporphyrinogen oxidase (EC 1.3.3.4). Genes: CIMG_01106 (J3KIF8)
  protoporphyrinogen IX + 3 O2 = protoporphyrin IX + 3 H2O2 [RHEA:25576]

Not placed at a step:
Other members. Genes: CIMG_02510 (J3KLI8), CIMG_01716 (A0A0E1S0I7)
